GDP-alpha-D-mannose biosynthesis in Grantiella picta

Class: Nucleotide-sugar biosynthesis. Proteins placed by automatic annotation (unreviewed entries).

Sub-pathway: alpha-D-mannose 1-phosphate from D-fructose 6-phosphate
Step 1 of 2: mannose-6-phosphate isomerase (EC 5.3.1.8). Genes: Mpi (GRAPIC_R00957, A0A7K6EWH9)
  D-mannose 6-phosphate = D-fructose 6-phosphate [RHEA:12356]
Step 2 of 2: phosphomannomutase (EC 5.4.2.8). Genes: Pmm2 (GRAPIC_R06822, A0A7K6EEM2), Pmm1 (GRAPIC_R13668, A0A7K6EY26)
  alpha-D-mannose 1-phosphate = D-mannose 6-phosphate [RHEA:11140]
